UMP biosynthesis via de novo pathway in Mycobacterium novum

Class: Pyrimidine metabolism. Proteins placed by automatic annotation (unreviewed entries).

Sub-pathway: (S)-dihydroorotate from bicarbonate
Step 1 of 3: carbamoyl-phosphate synthase (glutamine-hydrolyzing) (EC 6.3.5.5); glutaminase (EC 3.5.1.2). Genes: carA (MNVM_37370, A0A7I7JS14)
  hydrogencarbonate + L-glutamine + 2 ATP + H2O = carbamoyl phosphate + L-glutamate + 2 ADP + phosphate + 2 H(+) [RHEA:18633]
  L-glutamine + H2O = L-glutamate + NH4(+) [RHEA:15889]
Step 1 of 3: carbamoyl-phosphate synthase (glutamine-hydrolyzing) (EC 6.3.5.5); carbamoyl-phosphate synthase (ammonia) (EC 6.3.4.16). Genes: carB (MNVM_37380, A0A7I7JS24)
  hydrogencarbonate + L-glutamine + 2 ATP + H2O = carbamoyl phosphate + L-glutamate + 2 ADP + phosphate + 2 H(+) [RHEA:18633]
  hydrogencarbonate + NH4(+) + 2 ATP = carbamoyl phosphate + 2 ADP + phosphate + 2 H(+) [RHEA:18029]
Step 2 of 3: aspartate carbamoyltransferase (EC 2.1.3.2). Genes: pyrB (MNVM_37340, A0A7I7JSA5)
  carbamoyl phosphate + L-aspartate = N-carbamoyl-L-aspartate + phosphate + H(+) [RHEA:20013]
Step 3 of 3: dihydroorotase (EC 3.5.2.3). Genes: pyrC (MNVM_37350, A0A7I7JTN7)
  (S)-dihydroorotate + H2O = N-carbamoyl-L-aspartate + H(+) [RHEA:24296]

Sub-pathway: orotate from (S)-dihydroorotate (quinone route)
Step 1 of 1: dihydroorotate dehydrogenase (quinone) (EC 1.3.5.2). Genes: pyrD (MNVM_01140, A0A7I7JH18)
  (S)-dihydroorotate + a quinone = orotate + a quinol [RHEA:30187]

Sub-pathway: UMP from orotate
Step 1 of 2: orotate phosphoribosyltransferase (EC 2.4.2.10). Genes: pyrE (MNVM_14700, A0A7I7JM41)
  orotidine 5'-phosphate + diphosphate = orotate + 5-phospho-alpha-D-ribose 1-diphosphate [RHEA:10380]
Step 2 of 2: orotidine-5'-phosphate decarboxylase (EC 4.1.1.23). Genes: pyrF (MNVM_37390, A0A7I7JTA2)
  orotidine 5'-phosphate + H(+) = UMP + CO2 [RHEA:11596]
